Brachyspira hyodysenteriae BHZ755

Carbohydrate-active enzymes of this genome, by CAZy family (locus or protein name [GenBank protein]).
Taxonomy ID: 159
Lineage: cellular organisms; Bacteria; Pseudomonadati; Spirochaetota; Spirochaetia; Brachyspirales; Brachyspiraceae; Brachyspira
Glycoside Hydrolases (GH) in 21 proteins; GlycosylTransferases (GT) in 40 proteins; Carbohydrate Esterases (CE) in 3 proteins; Carbohydrate-Binding Modules (CBM) in 5 proteins

GH1
  GQX62_04200 [QTM02862.1]
GH2
  GQX62_10755 [QTM04098.1]
  GQX62_09950 (UidA) [QTM03948.1]
GH3
  GQX62_12375 [QTM04413.1]
  GQX62_12120 [QTM04362.1]
  GQX62_12125 [QTM04363.1]
GH4
  GQX62_04520 [QTM02919.1]
GH13
  GQX62_05170 [QTM03043.1]
  GQX62_01280 (TreC) [QTM02316.1]
GH19
  GQX62_08010 [QTM03580.1]
GH23
  GQX62_01755 [QTM02409.1]
  GQX62_02220 [QTM02498.1]
  GQX62_01750 [QTM02408.1]
  GQX62_03460 [QTM02726.1]
GH23+CBM50+CBM50
  GQX62_12675 [QTM04470.1]
GH32
  GQX62_12335 [QTM04405.1]
GH57
  GQX62_10240 [QTM04004.1]
  GQX62_04530 [QTM02921.1]
  GQX62_00110 [QTM02090.1]
GH170
  GQX62_11245 [QTM04194.1]
GHnc
  GQX62_02025 [QTM02462.1]
GT2
  GQX62_12095 [QTM04358.1]
  GQX62_05050 [QTM04567.1]
  GQX62_11730 [QTM04287.1]
  GQX62_07230 [QTM03435.1]
  GQX62_07250 [QTM03437.1]
  GQX62_03020 [QTM02644.1]
  GQX62_08115 [QTM03599.1]
  GQX62_02805 [QTM02607.1]
GT2+GT2
  GQX62_06570 [QTM03308.1]
GT4
  GQX62_01675 [QTM02393.1]
GT5
  GQX62_12345 (GlgA) [QTM04407.1]
  GQX62_02055 [QTM02468.1]
GT8
  GQX62_03005 [QTM04554.1]
  GQX62_09745 (fragment) [QTM03910.1]
  GQX62_03000 (fragment) [QTM04553.1]
  GQX62_01080 [QTM02277.1]
  GQX62_03025 [QTM02645.1]
GT9
  GQX62_11630 [QTM04268.1]
  GQX62_07210 [QTM03431.1]
  GQX62_00415 [QTM02148.1]
  GQX62_05055 [QTM03022.1]
GT10
  GQX62_12670 (fragment) [QTM04469.1]
GT11
  GQX62_13165 [QTM04630.1]
GT19
  GQX62_09510 (LpxB) [QTM03863.1]
GT28
  GQX62_02960 [QTM02636.1]
  GQX62_00465 [QTM02158.1]
GT30
  GQX62_12730 [QTM04481.1]
GT35
  GQX62_10715 (GlgP) [QTM04090.1]
GT51
  GQX62_12195 (PbpC) [QTM04377.1]
  GQX62_00615 [QTM02185.1]
  GQX62_06675 [QTM03329.1]
GT117
  GQX62_06315 (fragment) [QTM03259.1]
GT119
  GQX62_02760 [QTM02599.1]
  GQX62_00460 [QTM02157.1]
GTnc
  GQX62_10975 [QTM04141.1]
  GQX62_03030 [QTM02646.1]
  GQX62_02980 [QTM02639.1]
  GQX62_04605 [QTM02935.1]
  GQX62_04615 [QTM02937.1]
  GQX62_00055 [QTM02079.1]
CE7
  GQX62_09160 [QTM03794.1]
CE9
  GQX62_11800 (NagA) [QTM04300.1]
CE11
  GQX62_05140 (LpxC) [QTM03037.1]
CBM48
  GQX62_11785 [QTM04298.1]
CBM50
  GQX62_04110 [QTM02844.1]
CBM50+CBM50
  GQX62_03110 [QTM02662.1]
CBM50+CBM50+CBM50+CBM50+CBM50+CBM50+CBM50
  GQX62_10260 [QTM04007.1]